# Protein homeostasis > ubiquitin-proteasome system > membrane-associated protein degradation > ER-associated protein degradation (ERAD) > HRD1 E3 ubiquitin ligase complex > E2 ubiquitin-conjugating component Ubc7/13/14

Organism: Malus domestica
Source: MapMan bin assignment (PLAZA 5.0)

Genes assigned to this bin (6):
- MD02G1182900
- MD00G1137800
- MD01G1125800
- MD11G1144800
- MD10G1023400
- MD07G1195500

Identifier: 19.2.4.2.1.2
Parent bin: Protein homeostasis > ubiquitin-proteasome system > membrane-associated protein degradation > ER-associated protein degradation (ERAD) > HRD1 E3 ubiquitin ligase complex
